# RNA processing > pre-mRNA splicing > U6-associated LSm accessory ribonucleoprotein complex

Organism: Ceratophyllum demersum
Source: MapMan bin assignment (PLAZA 5.0)

RNA processing > pre-mRNA splicing > U6-associated LSm accessory ribonucleoprotein complex > component LSm1 (1):
CDE06G0010

RNA processing > pre-mRNA splicing > U6-associated LSm accessory ribonucleoprotein complex > component LSm2 (3):
CDE05G0374 CDE11G0229 CDE11G0885

RNA processing > pre-mRNA splicing > U6-associated LSm accessory ribonucleoprotein complex > component LSm3 (2):
- CDE06G1840
- CDE08G0955

RNA processing > pre-mRNA splicing > U6-associated LSm accessory ribonucleoprotein complex > component LSm4 (2):
- CDE11G1052
- CDE05G1992

RNA processing > pre-mRNA splicing > U6-associated LSm accessory ribonucleoprotein complex > component LSm5 (2):
CDE02G4734, CDE05G0301

RNA processing > pre-mRNA splicing > U6-associated LSm accessory ribonucleoprotein complex > component LSm6 (2):
CDE02G4113, CDE06G1144

RNA processing > pre-mRNA splicing > U6-associated LSm accessory ribonucleoprotein complex > component LSm7 (2):
- CDE04G0027
- CDE07G1423

RNA processing > pre-mRNA splicing > U6-associated LSm accessory ribonucleoprotein complex > component LSm8 (2):
- CDE02G0546
- CDE04G3341

Identifier: 16.2.3
Parent bin: RNA processing > pre-mRNA splicing
Child terms with annotated genes: RNA processing > pre-mRNA splicing > U6-associated LSm accessory ribonucleoprotein complex > component LSm1 (1); RNA processing > pre-mRNA splicing > U6-associated LSm accessory ribonucleoprotein complex > component LSm2 (3); RNA processing > pre-mRNA splicing > U6-associated LSm accessory ribonucleoprotein complex > component LSm3 (2); RNA processing > pre-mRNA splicing > U6-associated LSm accessory ribonucleoprotein complex > component LSm4 (2); RNA processing > pre-mRNA splicing > U6-associated LSm accessory ribonucleoprotein complex > component LSm5 (2); RNA processing > pre-mRNA splicing > U6-associated LSm accessory ribonucleoprotein complex > component LSm6 (2); RNA processing > pre-mRNA splicing > U6-associated LSm accessory ribonucleoprotein complex > component LSm7 (2); RNA processing > pre-mRNA splicing > U6-associated LSm accessory ribonucleoprotein complex > component LSm8 (2)
